Valine, leucine, and isoleucine metabolism in Bdellovibrio exovorus JSS
Subsystem of EMBL GEMs Bdellovibrio exovorus JSS, a genome-scale metabolic model of Bdellovibrio exovorus JSS. It holds 6 reactions and 3 genes.
The model file names no subsystems; reactions are grouped by the subsystem or pathway that their identifiers have in BiGG, VMH, KEGG or MetaCyc, so a group may be only a fragment of its pathway.

1. Isoleucine transaminase, EC 2.6.1.42
   2-Oxoglutarate + L-Isoleucine <=> (S)-3-Methyl-2-oxopentanoate + L-Glutamate  (cytosol)
   Genes: WP_015470401.1

2. Leucine transaminase, EC 2.6.1.67
   2-Oxoglutarate + L-Leucine <=> 4-Methyl-2-oxopentanoate + L-Glutamate  (cytosol)
   Genes: WP_015470401.1

3. L leucine dehydrogenase, EC 1.4.1.9
   H2O + L-Leucine + Nicotinamide adenine dinucleotide <=> 4-Methyl-2-oxopentanoate + H+ + Nicotinamide adenine dinucleotide - reduced + Ammonium  (cytosol)
   Genes: WP_015470021.1

4. Valine transaminase, EC 2.6.1.6
   2-Oxoglutarate + L-Valine <=> 3-Methyl-2-oxobutanoate + L-Glutamate  (cytosol)
   Genes: WP_015470401.1

5. Valine dehydrogenase, EC 1.4.1.23, 1.4.1.9
   H2O + Nicotinamide adenine dinucleotide + L-Valine <=> 3-Methyl-2-oxobutanoate + H+ + Nicotinamide adenine dinucleotide - reduced + Ammonium  (cytosol)
   Genes: WP_015470021.1

6. L-threonine deaminase, EC 4.3.1.19
   L-Threonine => 2-Oxobutanoate + Ammonium  (cytosol)
   Genes: WP_015469540.1